One subsystem of EMBL GEMs Prevotella paludivivens DSM 17968 JCM 13650, a genome-scale metabolic model of Prevotella paludivivens DSM 17968 JCM 13650: 25 reactions and 15 genes.
The model file names no subsystems; reactions are grouped by the subsystem or pathway that their identifiers have in BiGG, VMH, KEGG or MetaCyc, so a group may be only a fragment of its pathway.

- Calcium [cytosol] + Sodium [periplasm] <=> Sodium [cytosol] + Calcium [periplasm]. Calcium / sodium antiporter (1:1), no gene assigned.
- H+ [cytosol] + 2 Chloride [periplasm] => 2 Chloride [cytosol] + H+ [periplasm]. Chloride transport out via proton antiport (2:1) (periplasm), no gene assigned.
- Co2+ [cytosol] + H+ [periplasm] => H+ [cytosol] + Co2+ [periplasm]. Cobalt (Co+2) transport out via proton antiport (periplasm), encoded by WP_018462414.1.
- Cu2+ [periplasm] => Cu2+ [cytosol]. Copper transport in via permease (no H+), no gene assigned.
- ATP [cytosol] + H2O [cytosol] + Fe-enterobactin [periplasm] => ADP [cytosol] + Fe-enterobactin [cytosol] + H+ [cytosol] + Phosphate [cytosol]. Fe-enterobactin transport via ABC system (periplasm) (EC 3.6.3.34), no gene assigned.
- 2 Fe-enterobactin + Reduced FMN => 2 Enterochelin + 2 Fe2+ + FMN + 2 H+ in the cytosol. Fe-enterobactin reduction (Fe(III)-unloading), no gene assigned.
- Fe2+ [cytosol] + H+ [periplasm] => H+ [cytosol] + Fe2+ [periplasm]. Iron (Fe+2) transport out via proton antiport (periplasm), encoded by WP_018462414.1.
- ATP [cytosol] + H2O [cytosol] + Fe2+ [periplasm] => ADP [cytosol] + Fe2+ [cytosol] + H+ [cytosol] + Phosphate [cytosol]. Iron (II) transport via ABC system (periplasm), encoded by WP_018464902.1.
- Enterochelin [periplasm] + H+ [periplasm] => H+ [cytosol] + Enterochelin [extracellular space]. Enterochelin transport (secretion periplasm), encoded by WP_018464100.1.
- H+ [periplasm] + Potassium [periplasm] => H+ [cytosol] + Potassium [cytosol]. Potassium transport in via proton symport (periplasm), encoded by WP_018463067.1.
- ATP [cytosol] + H2O [cytosol] + Magnesium [periplasm] => ADP [cytosol] + H+ [cytosol] + Magnesium [cytosol] + Phosphate [cytosol]. Magnesium (Mg+2) ABC transporter (ubtake, periplasm) (EC 3.6.3.2), encoded by WP_018462542.1 or WP_018463732.1 or WP_018464053.1.
- Mn2+ [cytosol] + H+ [periplasm] => H+ [cytosol] + Mn2+ [periplasm]. Manganese (Mn+2) transport out via proton antiport (periplasm), encoded by WP_018462414.1.
- Sodium [cytosol] + H+ [periplasm] => H+ [cytosol] + Sodium [periplasm]. Sodium transport out via proton antiport (cytoplasm to periplasm), encoded by WP_018463517.1 or WP_026234432.1.
- Ammonium [periplasm] <=> Ammonium [cytosol]. Ammonia reversible transport (periplasm), encoded by WP_018464859.1 (can also be spontaneous).
- ATP [cytosol] + H2O [cytosol] + Phosphate [periplasm] => ADP [cytosol] + H+ [cytosol] + 2 Phosphate [cytosol]. Phosphate transport via ABC system (uptake, periplasm) (EC 3.6.3.27), encoded by WP_018462893.1 and WP_018462894.1 and WP_018462895.1 and WP_025883827.1.
- ATP [cytosol] + H2O [cytosol] + Salmochelin-S4-Fe-III [periplasm] => ADP [cytosol] + H+ [cytosol] + Phosphate [cytosol] + Salmochelin-S4-Fe-III [cytosol]. Salmochelin S4 Fe III transport via ABC system periplasm, no gene assigned.
- Reduced FMN + 2 Salmochelin-S4-Fe-III => 2 Fe2+ + FMN + 2 H+ + 2 Salmochelin-S4 in the cytosol. Salmochelin S4 Fe III reduction Fe III unloading, no gene assigned.
- H+ [periplasm] + Salmochelin-S4 [periplasm] => H+ [cytosol] + Salmochelin-S4 [extracellular space]. Salmochelin S4 transport secretion periplasm, no gene assigned.
- H+ [periplasm] + Sulfate [periplasm] => H+ [cytosol] + Sulfate [cytosol]. Sulfate transport in via proton symport (periplasm to cytoplasm), no gene assigned.
- ATP [cytosol] + H2O [cytosol] + Zinc [cytosol] => ADP [cytosol] + H+ [cytosol] + Phosphate [cytosol] + Zinc [periplasm]. Zinc (Zn+2) ABC transporter, efflux (periplasm) (EC 3.6.3.5), encoded by WP_018463150.1.
- Zinc [cytosol] + H+ [periplasm] => H+ [cytosol] + Zinc [periplasm]. Zinc (Zn+2) transport out via proton antiport (periplasm), encoded by WP_018462414.1.
- Cadmium [cytosol] + H+ [periplasm] => H+ [cytosol] + Cadmium [periplasm]. Cadmium (Cd+2) transport out via proton antiport (periplasm), encoded by WP_018462414.1.
- Cadmium [periplasm] => Cadmium [cytosol]. Cadmium (+2) transport in via permease (no H+), no gene assigned.
- Nickel [cytosol] + H+ [periplasm] => H+ [cytosol] + Nickel [periplasm]. Nickle (Ni+2) transport out via proton antiport (periplasm), encoded by WP_018462414.1.
- ATP [cytosol] + H2O [cytosol] + Nickel [periplasm] => ADP [cytosol] + H+ [cytosol] + Nickel [cytosol] + Phosphate [cytosol]. Nickel transport via ABC system (uptake, periplasm) (EC 3.6.3.24), encoded by WP_018462542.1.

Genes: WP_018462414.1, WP_018464902.1, WP_018464100.1, WP_018463067.1, WP_018462542.1, WP_018463732.1, WP_018464053.1, WP_018463517.1, WP_026234432.1, WP_018464859.1, WP_018462893.1, WP_018462894.1, WP_018462895.1, WP_025883827.1, WP_018463150.1

Subsystem: Inorganic Ion Transport and Metabolism